Cell cycle organisation > cytokinesis
Schrenkiella parvula, MapMan bin assignment (PLAZA 5.0)

Identifier: 13.4
Parent bin: Cell cycle organisation
Child terms with annotated genes: Cell cycle organisation > cytokinesis > preprophase microtubule organization (24); Cell cycle organisation > cytokinesis > cell-plate formation (24); Cell cycle organisation > cytokinesis > phragmoplast microtubule organization (12); Cell cycle organisation > cytokinesis > phragmoplast disassembly (19); Cell cycle organisation > cytokinesis > endoplasmic reticulum (ER) reorganisation (26)

Cell cycle organisation > cytokinesis > preprophase microtubule organization (24):
Sp1g09070, Sp1g11830, Sp1g16590, Sp1g21660, Sp1g22720, Sp2g04740, Sp2g05360, Sp2g15040, Sp3g01250, Sp3g04200, Sp3g33430, Sp4g01560, Sp4g17870, Sp4g24630, Sp5g04370, Sp5g07420, Sp5g07430, Sp5g29370, Sp6g03800, Sp6g16630, Sp6g25750, Sp6g28510, Sp7g19350, Sp7g25130

Cell cycle organisation > cytokinesis > cell-plate formation (24):
Sp1g00290, Sp1g03580, Sp1g03590, Sp1g07220, Sp1g10960, Sp1g13270, Sp3g08090, Sp4g05720, Sp4g15000, Sp4g15440, Sp4g16960, Sp4g17410, Sp4g26680, Sp5g01610, Sp5g01950, Sp5g03020, Sp5g07130, Sp5g16030, Sp6g05380, Sp6g05520, Sp7g00050, Sp7g14140, Sp7g20940, Sp7g30600

Cell cycle organisation > cytokinesis > phragmoplast microtubule organization (12):
- Sp1g37070
- Sp2g25680
- Sp2g29390
- Sp3g15530
- Sp3g17150
- Sp5g14240
- Sp5g17250
- Sp6g13840
- Sp6g17160
- Sp6g25640
- Sp7g12360
- Sp7g24740

Cell cycle organisation > cytokinesis > phragmoplast disassembly (19):
- Sp1g06560
- Sp1g07610
- Sp1g09830
- Sp1g16330
- Sp2g03270
- Sp2g23730
- Sp3g04970
- Sp4g25860
- Sp4g28130
- Sp5g15850
- Sp5g18550
- Sp5g35460
- Sp6g00790
- Sp6g06110
- Sp6g18360
- Sp6g34550
- Sp7g24080
- Sp7g27620
- SpUn0004_0010

Cell cycle organisation > cytokinesis > endoplasmic reticulum (ER) reorganisation (26):
- Sp5g34190
- Sp3g17520
- Sp7g13800
- Sp2g12690
- Sp3g28530
- Sp1g14690
- Sp1g41700
- Sp7g28960
- Sp2g00620
- Sp5g23250
- Sp5g01850
- Sp6g00890
- Sp5g27930
- Sp7g21560
- Sp7g32790
- Sp3g09240
- Sp2g09980
- Sp4g03330
- Sp6g06220
- Sp7g00440
- Sp5g08270
- Sp4g02610
- Sp3g12090
- Sp3g16380
- Sp3g08530
- Sp4g28230
